# Bacterial chemotaxis - Lentibacter algarum
KEGG pathway lalg02030
Organism: Lentibacter algarum (Prokaryotes > Bacteria > Alphaproteobacteria > Lentibacter)
Projected from a reference pathway through KEGG orthologs, so not all of it need apply to this organism.
Class: Cellular Processes > Cell motility

Interactions and regulation (reference wiring, genes placed by orthology)
  Key: -> activation, -| inhibition, => induced expression, =| repressed expression, --- binding, -+- dissociation, ..> indirect effect, -/- lost interaction, ... state change.
  the complex of fliN + LentiSH36_01037 [fliM] + LentiSH36_01791 [fliG] ..> LentiSH36_02981 [motB]/LentiSH36_00266 [motB]

Genes
  LentiSH36_01791: Flagellar motor switch protein [K02410]
  LentiSH36_01037: Flagellar motor switch protein [K02416]
  fliN (LentiSH36_02992): flagellar motor switch protein FliN [K02417]
  LentiSH36_02981: chemotaxis protein MotB-like protein [K02557]
  LentiSH36_00266: outer membrane protein-like protein [K02557]
